EMBL GEMs Ectothiorhodospira haloalkaliphila ATCC 51935: Amino Acid Metabolism
Organism: Ectothiorhodospira haloalkaliphila ATCC 51935
6 reactions and 5 genes.
The model file names no subsystems; reactions are grouped by the subsystem or pathway that their identifiers have in BiGG, VMH, KEGG or MetaCyc, so a group may be only a fragment of its pathway.

1. Carboxyspermidine dehydrogenase, EC 1.5.1.43
   L-Aspartate 4-semialdehyde + H+ + NADPH + Putrescine => H2O + NADP+ + Carboxyspermidine  (cytosol)
   Genes: WP_025281255.1

2. Carboxynorspermidine decarboxylase, EC 4.1.1.96
   H+ + Carboxyspermidine => CO2 + Spermidine  (cytosol)
   Genes: WP_025281254.1

3. Ornithine transacetylase, EC 2.3.1.35
   N2-Acetyl-L-ornithine + L-Glutamate <=> N-Acetyl-L-glutamate + Ornithine  (cytosol)
   Genes: WP_026623560.1

4. Phenylacetate-CoA ligase (hydroxyphenylacetate), EC 6.2.1.-
   ATP + CoA + 4-Hydroxyphenylacetate => AMP + Diphosphate + 4 Hydroxyphenylacetyl CoA C29H42N7O18P3S  (cytosol)
   Genes: WP_025281866.1

5. Phenylacetate-CoA ligase (indoleacetate)
   ATP + CoA + Indole 3 acetate => AMP + Diphosphate + S-2-(indol-3-yl)acetyl-CoA  (cytosol)
   Genes: WP_025281866.1

6. Phosphoserine:homoserine phosphotransferase
   L-Homoserine + O-Phospho-L-serine => O-Phospho-L-homoserine + L-Serine  (cytosol)
   Genes: WP_084307055.1

Genes: WP_025281254.1, WP_025281255.1, WP_026623560.1, WP_025281866.1, WP_084307055.1